A KEGG organism pathway
Organism: Poecilia mexicana (shortfin molly) (Eukaryotes > Animals > Fishes > other Teleostei)
Projected from a reference pathway through KEGG orthologs, so not all of it need apply to this organism.

Reaction sequence 1
Step 1: Tetrahydrofolate <=> 5,10-Methylenetetrahydrofolate. 5,10-Methylenetetrahydrofolate + Glycine + H2O <=> Tetrahydrofolate + L-Serine (R00945, EC 2.1.2.1). Catalysed by glycine hydroxymethyltransferase: shmt2 (106909932), 106924114, 106933454, shmt1 (106933460).
Step 2: 5,10-Methylenetetrahydrofolate <=> 5,10-Methenyltetrahydrofolate. 5,10-Methylenetetrahydrofolate + NADP+ <=> 5,10-Methenyltetrahydrofolate + NADPH (R01220, EC 1.5.1.5). Catalysed by methylenetetrahydrofolate dehydrogenase (NADP+) / methenyltetrahydrofolate cyclohydrolase / formyltetrahydrofolate synthetase: mthfd1b (106913912). Alternatively: 5,10-Methylenetetrahydrofolate + NAD+ <=> 5,10-Methenyltetrahydrofolate + NADH (R01218, EC 1.5.1.15). Catalysed by methylenetetrahydrofolate dehydrogenase(NAD+) / 5,10-methenyltetrahydrofolate cyclohydrolase: mthfd2l (106926065), mthfd2 (106929472).
Step 3: 5,10-Methenyltetrahydrofolate <=> 10-Formyltetrahydrofolate. 5,10-Methenyltetrahydrofolate + H2O <=> 10-Formyltetrahydrofolate + H+ (R01655, EC 3.5.4.9). Catalysed by methylenetetrahydrofolate dehydrogenase (NADP+) / methenyltetrahydrofolate cyclohydrolase / formyltetrahydrofolate synthetase: mthfd1b; methylenetetrahydrofolate dehydrogenase(NAD+) / 5,10-methenyltetrahydrofolate cyclohydrolase: mthfd2l, mthfd2.
Step 4: 10-Formyltetrahydrofolate <=> Tetrahydrofolate. Tetrahydrofolate + Formate + ATP <=> ADP + Orthophosphate + 10-Formyltetrahydrofolate (R00943, EC 6.3.4.3). Catalysed by methylenetetrahydrofolate dehydrogenase (NADP+) / methenyltetrahydrofolate cyclohydrolase / formyltetrahydrofolate synthetase: mthfd1b; monofunctional C1-tetrahydrofolate synthase, mitochondrial: mthfd1l (106934223).

Reaction sequence 2
Step 1: L-Methionine => S-Adenosyl-L-methionine. Orthophosphate + Diphosphate + S-Adenosyl-L-methionine <=> ATP + L-Methionine + H2O (R00177, EC 2.5.1.6). Catalysed by S-adenosylmethionine synthetase: mat1a (106918073), mat2b (106918544), mat2aa (106925487), mat2al (106926927), 106929478, mat2ab (106929653).
Step 2: S-Adenosyl-L-methionine => S-Adenosyl-L-homocysteine. S-Adenosyl-L-methionine + DNA cytosine <=> S-Adenosyl-L-homocysteine + 5-Methylcytosine in DNA (R04858, EC 2.1.1.37). Catalysed by DNA (cytosine-5)-methyltransferase 1: dnmt1 (106915662); DNA (cytosine-5)-methyltransferase 3: 106904566, 106926993, dnmt3a (106927686).
Step 3: S-Adenosyl-L-homocysteine => L-Homocysteine. S-Adenosyl-L-homocysteine + H2O <=> Adenosine + L-Homocysteine (R00192, EC 3.13.2.1). Catalysed by adenosylhomocysteinase: ahcy (106912624), ahcyl2b (106916635), ahcyl1 (106918505), 106926351, 106928186.
Step 4: L-Serine + L-Homocysteine => L-Cystathionine. L-Serine + L-Homocysteine <=> L-Cystathionine + H2O (R01290, EC 4.2.1.22). Catalysed by cystathionine beta-synthase: cbsb (106927576), 106929518, 106930167.

Reaction sequence 3
Step 1: Choline => Betaine aldehyde. Choline + Acceptor <=> Betaine aldehyde + Reduced acceptor (R01025, EC 1.1.99.1). Catalysed by choline dehydrogenase: chdh (106905037).
Step 2: Betaine aldehyde => Betaine. Betaine aldehyde + NAD+ + H2O <=> Betaine + NADH + 2 H+ (R02565, EC 1.2.1.8). Catalysed by aldehyde dehydrogenase family 7 member A1: aldh7a1 (106930000). Alternatively: Betaine aldehyde + NADP+ + H2O <=> Betaine + NADPH + 2 H+ (R02566, EC 1.2.1.8). Catalysed by aldehyde dehydrogenase family 7 member A1: aldh7a1.

Reaction sequence 4
Step 1: Betaine => N,N-Dimethylglycine. Betaine + L-Homocysteine <=> N,N-Dimethylglycine + L-Methionine (R02821, EC 2.1.1.5). Catalysed by betaine-homocysteine S-methyltransferase: bhmt (106916212), 106923054.
Step 2: N,N-Dimethylglycine => Sarcosine. N,N-Dimethylglycine + Tetrahydrofolate + Electron-transferring flavoprotein <=> Sarcosine + 5,10-Methylenetetrahydrofolate + Reduced electron-transferring flavoprotein (R01565, EC 1.5.8.4). Catalysed by dimethylglycine dehydrogenase: dmgdh (106916209).
Step 3: Sarcosine => Glycine. Sarcosine + Tetrahydrofolate + Electron-transferring flavoprotein <=> Glycine + 5,10-Methylenetetrahydrofolate + Reduced electron-transferring flavoprotein (R00611, EC 1.5.8.3). Catalysed by sarcosine dehydrogenase: sardh (106921877).

Further reactions
* L-Cystathionine => L-Cysteine. L-Cystathionine + H2O <=> L-Cysteine + Ammonia + 2-Oxobutanoate (R01001, EC 4.4.1.1). Catalysed by cystathionine gamma-lyase: cth (106930558).
* 5-Methyltetrahydrofolate <=> Tetrahydrofolate. 5-Methyltetrahydrofolate + L-Homocysteine <=> Tetrahydrofolate + L-Methionine (R00946, EC 2.1.1.13). Catalysed by 5-methyltetrahydrofolate--homocysteine methyltransferase: mtr (106909143).
* Tetrahydrofolate <=> 5,10-Methylenetetrahydrofolate. [Protein]-S8-aminomethyldihydrolipoyllysine + Tetrahydrofolate <=> Dihydrolipoylprotein + 5,10-Methylenetetrahydrofolate + Ammonia (R04125, EC 2.1.2.10). Catalysed by glycine cleavage system T protein (aminomethyltransferase): amt (106930476).
* 5,10-Methylenetetrahydrofolate => 5-Methyltetrahydrofolate. 5-Methyltetrahydrofolate + NADP+ <=> 5,10-Methylenetetrahydrofolate + NADPH + H+ (R01224, EC 1.5.1.53). Catalysed by methylenetetrahydrofolate reductase (NADPH): mthfr (106926580).
* 5,10-Methylenetetrahydrofolate <=> Dihydrofolate. dUMP + 5,10-Methylenetetrahydrofolate <=> Dihydrofolate + dTMP (R02101, EC 2.1.1.45). Catalysed by thymidylate synthase: tyms (106915378).
* Dihydrofolate <=> Tetrahydrofolate. Tetrahydrofolate + NAD+ <=> Dihydrofolate + NADH + H+ (R00936, EC 1.5.1.3). Catalysed by dihydrofolate reductase: dhfr (106910275), 106926176.
* Dihydrofolate <=> Tetrahydrofolate. Tetrahydrofolate + NADP+ <=> Dihydrofolate + NADPH + H+ (R00939, EC 1.5.1.3). Catalysed by dihydrofolate reductase: dhfr, 106926176.
* 5,10-Methenyltetrahydrofolate => Folinic acid. Folinic acid <=> 5,10-Methenyltetrahydrofolate + H2O (R02300, EC 2.1.2.10). Catalysed by glycine cleavage system T protein (aminomethyltransferase): amt.
* Folinic acid => 5,10-Methenyltetrahydrofolate. ATP + Folinic acid + H+ <=> ADP + Orthophosphate + 5,10-Methenyltetrahydrofolate (R02301, EC 6.3.3.2). Catalysed by 5-formyltetrahydrofolate cyclo-ligase: mthfs (106922752).
* 5,10-Methenyltetrahydrofolate <=> 5-Formiminotetrahydrofolate. 5-Formiminotetrahydrofolate + H+ <=> 5,10-Methenyltetrahydrofolate + Ammonia (R02302, EC 4.3.1.4). Catalysed by glutamate formiminotransferase / formiminotetrahydrofolate cyclodeaminase: ftcd (106915705).
* 5-Formiminotetrahydrofolate <=> Tetrahydrofolate. 5-Formiminotetrahydrofolate + L-Glutamate <=> Tetrahydrofolate + N-Formimino-L-glutamate (R02287, EC 2.1.2.5). Catalysed by glutamate formiminotransferase / formiminotetrahydrofolate cyclodeaminase: ftcd.
* 5,10-Methenyltetrahydrofolate => Tetrahydrofolate. 5'-Phosphoribosylglycinamide + 5,10-Methenyltetrahydrofolate + H2O <=> 5'-Phosphoribosyl-N-formylglycinamide + Tetrahydrofolate (R04326, EC 2.1.2.2). Catalysed by phosphoribosylamine--glycine ligase / phosphoribosylglycinamide formyltransferase / phosphoribosylformylglycinamidine cyclo-ligase: gart (106910957).
* Folinic acid => Tetrahydrofolate. Folinic acid + L-Glutamate <=> Tetrahydrofolate + N-Formyl-L-glutamate (R03189, EC 2.1.2.5). Catalysed by glutamate formiminotransferase / formiminotetrahydrofolate cyclodeaminase: ftcd.
* 10-Formyltetrahydrofolate => Tetrahydrofolate. 10-Formyltetrahydrofolate + NADP+ + H2O <=> Tetrahydrofolate + CO2 + NADPH + H+ (R00941, EC 1.5.1.6). Catalysed by formyltetrahydrofolate dehydrogenase: aldh1l2 (106926622), aldh1l1 (106929322).
* 10-Formyltetrahydrofolate <=> Tetrahydrofolate. 10-Formyltetrahydrofolate + 5'-Phosphoribosylglycinamide <=> Tetrahydrofolate + 5'-Phosphoribosyl-N-formylglycinamide (R04325, EC 2.1.2.2). Catalysed by phosphoribosylamine--glycine ligase / phosphoribosylglycinamide formyltransferase / phosphoribosylformylglycinamidine cyclo-ligase: gart.
* 10-Formyltetrahydrofolate <=> Tetrahydrofolate. 10-Formyltetrahydrofolate + 1-(5'-Phosphoribosyl)-5-amino-4-imidazolecarboxamide <=> Tetrahydrofolate + 1-(5'-Phosphoribosyl)-5-formamido-4-imidazolecarboxamide (R04560, EC 2.1.2.3). Catalysed by phosphoribosylaminoimidazolecarboxamide formyltransferase / IMP cyclohydrolase: atic (106914613).
* Glycine + S-Adenosyl-L-methionine => Sarcosine + S-Adenosyl-L-homocysteine. S-Adenosyl-L-methionine + Glycine <=> S-Adenosyl-L-homocysteine + Sarcosine (R00367, EC 2.1.1.20). Catalysed by glycine N-methyltransferase: gnmt (106904043).
* L-Homocysteine => L-Methionine. S-Methyl-L-methionine + L-Homocysteine <=> 2 L-Methionine (R11063, EC 2.1.1.10). Catalysed by homocysteine S-methyltransferase: 106914740.
* Folate => Tetrahydrofolate. Tetrahydrofolate + 2 NAD+ <=> Folate + 2 NADH + 2 H+ (R00937, EC 1.5.1.3). Catalysed by dihydrofolate reductase: dhfr, 106926176.
* Folate => Tetrahydrofolate. Tetrahydrofolate + 2 NADP+ <=> Folate + 2 NADPH + 2 H+ (R00940, EC 1.5.1.3). Catalysed by dihydrofolate reductase: dhfr, 106926176.
* Folate <=> Dihydrofolate. Dihydrofolate + NAD+ <=> Folate + NADH + H+ (R02235, EC 1.5.1.3). Catalysed by dihydrofolate reductase: dhfr, 106926176.
* Folate <=> Dihydrofolate. Dihydrofolate + NADP+ <=> Folate + NADPH + H+ (R02236, EC 1.5.1.3). Catalysed by dihydrofolate reductase: dhfr, 106926176.

Other genes on the map
* gldc (106903755): glycine dehydrogenase (decarboxylating), mitochondrial isoform X1 [K00281; EC 1.4.4.2]
* dld (106925586): dihydrolipoyl dehydrogenase, mitochondrial [K00382; EC 1.8.1.4]
* gcshb (106918125): glycine cleavage system H protein, mitochondrial [K02437]
* 106924861: glycine cleavage system H protein [K02437]

This pathway is One carbon pool by folate - Poecilia mexicana (shortfin molly).
KEGG pathway pmei00670
Class: Metabolism > Metabolism of cofactors and vitamins

Modules complete in this genome
* Methionine degradation (M00035)
* C1-unit interconversion, eukaryotes (M00141)
* Cysteine biosynthesis, homocysteine + serine => cysteine (M00338)
* Betaine biosynthesis, choline => betaine (M00555)
* Glycine cleavage system (M00621)
* Betaine metabolism, animals, betaine => glycine (M00974)
